Biotin biosynthesis in Asaccharospora irregularis DSM 2635

Class: Cofactor biosynthesis. Proteins placed by automatic annotation (unreviewed entries).

Sub-pathway: 7,8-diaminononanoate from 8-amino-7-oxononanoate (SAM route)
Step 1 of 1: adenosylmethionine--8-amino-7-oxononanoate transaminase (EC 2.6.1.62). Genes: bioA (SAMN04488530_1409, A0A1M5SFF9)
  (8S)-8-amino-7-oxononanoate + S-adenosyl-L-methionine = S-adenosyl-4-methylsulfanyl-2-oxobutanoate + (7R,8S)-7,8-diammoniononanoate [RHEA:16861]

Sub-pathway: biotin from 7,8-diaminononanoate
Step 1 of 2: dethiobiotin synthase (EC 6.3.3.3). Genes: bioD (SAMN04488530_14010, A0A1M5SGN0)
  (7R,8S)-7,8-diammoniononanoate + CO2 + ATP = (4R,5S)-dethiobiotin + ADP + phosphate + 3 H(+) [RHEA:15805]
  (7R,8S)-8-amino-7-(carboxyamino)nonanoate + ATP = (4R,5S)-dethiobiotin + ADP + phosphate + H(+) [RHEA:63684]
Step 2 of 2: biotin synthase (EC 2.8.1.6). Genes: bioB (SAMN04488530_14011, A0A1M5SER3)
  (4R,5S)-dethiobiotin + (sulfur carrier)-SH + 2 reduced [2Fe-2S]-[ferredoxin] + 2 S-adenosyl-L-methionine = (sulfur carrier)-H + biotin + 2 5'-deoxyadenosine + 2 L-methionine + 2 oxidized [2Fe-2S]-[ferredoxin] [RHEA:22060]
